Organism: Avicennia marina
Source: MapMan bin assignment (PLAZA 5.0)

Genes assigned to this bin (1):
- MSTRG.15289

MapMan bin: Coenzyme metabolism > iron-sulfur cluster assembly machinery > cytosolic CIA system > assembly phase > electron donor complex > component TAH18
Identifier: 7.11.3.1.1.2
Parent bin: Coenzyme metabolism > iron-sulfur cluster assembly machinery > cytosolic CIA system > assembly phase > electron donor complex
